UDP-N-acetyl-alpha-D-glucosamine biosynthesis in Peptacetobacter hiranonis DSM 13275

Class: Nucleotide-sugar biosynthesis. Proteins placed by automatic annotation (unreviewed entries).

Sub-pathway: UDP-N-acetyl-alpha-D-glucosamine from N-acetyl-alpha-D-glucosamine 1-phosphate
Step 1 of 1: UDP-N-acetylglucosamine diphosphorylase (EC 2.7.7.23); glucosamine-1-phosphate N-acetyltransferase (EC 2.3.1.157). Genes: glmU (CLOHIR_01648, B6G0J2)
  N-acetyl-alpha-D-glucosamine 1-phosphate + UTP + H(+) = UDP-N-acetyl-alpha-D-glucosamine + diphosphate [RHEA:13509]
  alpha-D-glucosamine 1-phosphate + acetyl-CoA = N-acetyl-alpha-D-glucosamine 1-phosphate + CoA + H(+) [RHEA:13725]
